Nucleotide metabolism > purines > salvage pathway > hypoxanthine/guanine phosphoribosyltransferase
Chlamydomonas reinhardtii, MapMan bin assignment (PLAZA 5.0)

Identifier: 6.1.3.2
Parent bin: Nucleotide metabolism > purines > salvage pathway

Genes assigned to this bin (2):
- CHLRE_08g358900v5 (uncharacterized protein)
- CHLRE_17g708100v5 (hypoxanthine phosphoribosyltransferase)
